Transport reactions in the metabolic network bigg_iSB619 of Staphylococcus aureus (strain N315)

- Galactitol transport via PEP:Pyr PTS (GALTpts): galactitol [extracellular region] + phosphoenolpyruvate [cytoplasm] => galactitol 1-phosphate [cytoplasm] + pyruvate [cytoplasm]. Genes: SA0236 and gatC and SA0237
- L-glutamate transport via ABC system (GLUabc): ATP [cytoplasm] + L-glutamate [extracellular region] + H2O [cytoplasm] => ADP [cytoplasm] + H(+) [cytoplasm] + L-glutamate [cytoplasm] + phosphate [cytoplasm]. Genes: SA1675 and SA1674. EC 7.4.2.1
- (GLUt2r_copy1/GLUt2r_copy2): H(+) (translocated) [extracellular region] + L-glutamate [extracellular region] <=> H(+) (translocated) [cytoplasm] + L-glutamate [cytoplasm]. Genes: SA2135 or gltT or gltT
- Glyceraldehyde facilitated diffusion (GLYALDt): D-glyceraldehyde [extracellular region] <=> D-glyceraldehyde [cytoplasm]. Genes: glpF
- Glycine betaine transport via ABC system (GLYBabc): ATP [cytoplasm] + glycine betaine [extracellular region] + H2O [cytoplasm] => ADP [cytoplasm] + H(+) [cytoplasm] + glycine betaine [cytoplasm] + phosphate [cytoplasm]. Genes: (SA0677 and SA0678) or (opuCA and opuCC and opuCD and opuCB)
- Glycine betaine transport via proton symport, reversible (GLYBt2r): H(+) (translocated) [extracellular region] + glycine betaine [extracellular region] <=> H(+) (translocated) [cytoplasm] + glycine betaine [cytoplasm]. Genes: SA1987 or opuD
- Glycerol transport via channel (GLYCt): glycerol [extracellular region] <=> glycerol [cytoplasm]. Genes: glpF
- Glycine transport via ABC system (GLYabc): ATP [cytoplasm] + glycine [extracellular region] + H2O [cytoplasm] => ADP [cytoplasm] + H(+) [cytoplasm] + glycine [cytoplasm] + phosphate [cytoplasm]. Genes: aapA and truncated-SA and truncated-SA. EC 3.6.3.21
- Hexadecanoate transport via proton symport (HDCAt2): H(+) (translocated) [extracellular region] + hexadecanoate [extracellular region] => H(+) (translocated) [cytoplasm] + hexadecanoate [cytoplasm]
- L-histidine transport via ABC system (HISabc): L-histidine [extracellular region] + ATP [cytoplasm] + H2O [cytoplasm] => L-histidine [cytoplasm] + ADP [cytoplasm] + H(+) [cytoplasm] + phosphate [cytoplasm]. EC 7.4.2.1
- Potassium ABC transporter (Kabc): ATP [cytoplasm] + K(+) [extracellular region] + H2O [cytoplasm] => ADP [cytoplasm] + H(+) [cytoplasm] + K(+) [cytoplasm] + phosphate [cytoplasm]. Genes: (kdpC(SCCmec) and SA1881 and SA0070) or (kdpC(SCCmec) and SA1881 and SA1880) or (kdpC(SCCmec) and SA0068 and SA0070) or (kdpC(SCCmec) and SA0068 and SA1880) or (SA1881 and SA0070 and SA1879) or (SA1881 and SA1880 and SA1879) or (SA0068 and SA0070 and SA1879) or (SA0068 and SA1880 and SA1879). EC 7.2.2.6
- L isoleucine reversible transport via proton symport (ILEt2r): H(+) (translocated) [extracellular region] + L-isoleucine [extracellular region] <=> H(+) (translocated) [cytoplasm] + L-isoleucine [cytoplasm]. Genes: SA0180 or SA1239
- Potassium reversible transport via proton symport (Kt2r): H(+) (translocated) [extracellular region] + K(+) [extracellular region] <=> H(+) (translocated) [cytoplasm] + K(+) [cytoplasm]. Genes: SA0939
- L lactate reversible transport via proton symport (L_LACt2r): H(+) (translocated) [extracellular region] + (S)-lactate [extracellular region] <=> H(+) (translocated) [cytoplasm] + (S)-lactate [cytoplasm]. Genes: lctP or SA2156
- L-methionine transport via ABC system (METabc): ATP [cytoplasm] + L-methionine [extracellular region] + H2O [cytoplasm] => ADP [cytoplasm] + H(+) [cytoplasm] + L-methionine [cytoplasm] + phosphate [cytoplasm]. EC 7.4.2.11
- Magnesium transport via ABC system (MG2abc): ATP [cytoplasm] + Mg(2+) [extracellular region] + H2O [cytoplasm] => ADP [cytoplasm] + H(+) [cytoplasm] + Mg(2+) [cytoplasm] + phosphate [cytoplasm]. Genes: SA2166. EC 7.2.2.14
- Manganese transport via ABC system (MNabc): ATP [cytoplasm] + Mn(2+) [extracellular region] + H2O [cytoplasm] => ADP [cytoplasm] + H(+) [cytoplasm] + Mn(2+) [cytoplasm] + phosphate [cytoplasm]. Genes: (SA0588 and SA0587 and SA0589) or (SA1384 and SA1385) or SA2194. EC 7.2.2.5
- Manganese transport in via proton symport (MNt2): H(+) (translocated) [extracellular region] + Mn(2+) [extracellular region] => H(+) (translocated) [cytoplasm] + Mn(2+) [cytoplasm]. Genes: SA0956
- Molybdate transport via ABC system (MOBDabc): ATP [cytoplasm] + molybdate [extracellular region] + H2O [cytoplasm] => ADP [cytoplasm] + H(+) [cytoplasm] + molybdate [cytoplasm] + phosphate [cytoplasm]. Genes: modC and modA and modB. EC 7.3.2.5
- (NAt3_1_copy1/NAt3_1_copy2): H(+) (translocated) [extracellular region] + Na(+) [cytoplasm] <=> H(+) (translocated) [cytoplasm] + Na(+) [extracellular region]. Genes: 66 alternative complexes formed from SA2094, SA2117, SA0813, SA0812, SA0811, SA0810, SA0809, SA0808, SA0807, SA0584, SA0583, SA0582, SA0581, SA0580, SA0579
- Nicotinic acid transport (NACt): nicotinate [extracellular region] => nicotinate [cytoplasm]
- NADH dehydrogenase (ubiquinone-8 & 3.5 protons) (NADH6): 7 H(+) (translocated) [cytoplasm] + 2 NADH [cytoplasm] + 2 ubiquinone-8 [cytoplasm] + 2 H(+) [cytoplasm] => 7 H(+) (translocated) [extracellular region] + 2 ubiquinol-8 [cytoplasm] + 2 NAD(+) [cytoplasm]. Genes: dabB and SA0799 and SA1598 and SA0813 and SA0578 and SA0802. EC 1.6.5.3
- NADH dehydrogenase (demethylmenaquinone-8 & 2.8 protons) (NADH8): 14 H(+) (translocated) [cytoplasm] + 5 NADH [cytoplasm] + 5 H(+) [cytoplasm] + 5 2-demethylmenaquinone-8 [cytoplasm] => 14 H(+) (translocated) [extracellular region] + 5 NAD(+) [cytoplasm] + 5 2-demethylmenaquinol-8 [cytoplasm]. Genes: dabB and SA0799 and SA1598 and SA0813 and SA0578 and SA0802. EC 1.6.5.3
- Sodium proton antiporter (H:NA is 1.5) (NAt3_15): 3 H(+) (translocated) [extracellular region] + 2 Na(+) [cytoplasm] => 3 H(+) (translocated) [cytoplasm] + 2 Na(+) [extracellular region]. Genes: SA0585 or SA0804 or SA2228
- Sodium proton antiporter (H:NA is 2) (NAt3_2): 2 H(+) (translocated) [extracellular region] + Na(+) [cytoplasm] => 2 H(+) (translocated) [cytoplasm] + Na(+) [extracellular region]. Genes: SA0585 or SA0804 or SA2228
- Nicotinamide acid uptake (NCAMUP): nicotinamide [extracellular region] => nicotinamide [cytoplasm]
- Ammonium transport out via K+ antiport (NH4t4): NH4(+) [extracellular region] + K(+) [cytoplasm] => NH4(+) [cytoplasm] + K(+) [extracellular region]. Genes: nrgA
- Nickel transport via ABC system (NIabc): ATP [cytoplasm] + Ni(2+) [extracellular region] + H2O [cytoplasm] => ADP [cytoplasm] + H(+) [cytoplasm] + Ni(2+) [cytoplasm] + phosphate [cytoplasm]. Genes: (SA0230 and SA0228 and SA0229) or SA2489. EC 3.6.3.24
- Nitrite transport in via proton symport, reversible (NO2t2r): H(+) (translocated) [extracellular region] + nitrite [extracellular region] <=> H(+) (translocated) [cytoplasm] + nitrite [cytoplasm]. Genes: SA0293
- Nitrate transport in via nitrite antiport (NO3t7): nitrite [cytoplasm] + nitrate [extracellular region] => nitrite [extracellular region] + nitrate [cytoplasm]. Genes: SA2176
- O2 transport diffusion (O2t): O2 [extracellular region] => O2 [cytoplasm]
- Ornithine transport via ABC system (ORNabc): ATP [cytoplasm] + L-ornithine [extracellular region] + H2O [cytoplasm] => ADP [cytoplasm] + H(+) [cytoplasm] + L-ornithine [cytoplasm] + phosphate [cytoplasm]. Genes: SA2200 and SA2202 and SA2201. EC 7.4.2.1
- Phosphate transport via ABC system (PIabc): ATP [cytoplasm] + phosphate [extracellular region] + H2O [cytoplasm] => ADP [cytoplasm] + H(+) [cytoplasm] + 2 phosphate [cytoplasm]. Genes: SA1220 and SA1219 and SA1218 and SA1221. EC 7.3.2.1
- Phosphate transport in/out via three Na+ symporter (PIt7): 3 Na(+) [extracellular region] + phosphate [extracellular region] <=> 3 Na(+) [cytoplasm] + phosphate [cytoplasm]. Genes: SA0100
- Na+/Proline-L symporter (PROt4): L-proline [extracellular region] + Na(+) [extracellular region] => L-proline [cytoplasm] + Na(+) [cytoplasm]. Genes: SA1718
- L-proline transport via ABC system (PROabc): L-proline [extracellular region] + ATP [cytoplasm] + H2O [cytoplasm] => ADP [cytoplasm] + L-proline [cytoplasm] + H(+) [cytoplasm] + phosphate [cytoplasm]. Genes: (SA0677 and SA0678) or (opuCA and opuCC and opuCD and opuCB). EC 3.6.3.22, 7.4.2
- Putrescine/ornithine antiporter (PTRCORNt7): putrescine [extracellular region] + L-ornithine [cytoplasm] <=> putrescine [cytoplasm] + L-ornithine [extracellular region]. Genes: SA1270
- Salicin transport via PEP:Pyr PTS (SALCpts): salicin [extracellular region] + phosphoenolpyruvate [cytoplasm] => pyruvate [cytoplasm] + salicin-6-phosphate [cytoplasm]. Genes: SA0255
- L-serine transport via ABC system (SERabc): ATP [cytoplasm] + L-serine [extracellular region] + H2O [cytoplasm] => ADP [cytoplasm] + H(+) [cytoplasm] + L-serine [cytoplasm] + phosphate [cytoplasm]. Genes: aapA and truncated-SA and truncated-SA. EC 3.6.3.21
- Spermidine transport via ABC system (SPMDabc): spermidine [extracellular region] + ATP [cytoplasm] + H2O [cytoplasm] => ADP [cytoplasm] + spermidine [cytoplasm] + H(+) [cytoplasm] + phosphate [cytoplasm]. Genes: potC and potB and potD and SA0950. EC 7.6.2.11
- Sulfate transport via ABC system (SULabc): ATP [cytoplasm] + sulfate [extracellular region] + H2O [cytoplasm] => ADP [cytoplasm] + H(+) [cytoplasm] + sulfate [cytoplasm] + phosphate [cytoplasm]. EC 7.3.2.3
- Thymidine transport in via proton symport (THMDt2): H(+) (translocated) [extracellular region] + thymidine [extracellular region] => H(+) (translocated) [cytoplasm] + thymidine [cytoplasm]
- Thymidine transport in via sodium symport (THMDt4): Na(+) [extracellular region] + thymidine [extracellular region] => Na(+) [cytoplasm] + thymidine [cytoplasm]. Genes: SA0600 or SA0302 or nupC
- Thiamine transport via ABC system (THMabc): ATP [cytoplasm] + thiamine [extracellular region] + H2O [cytoplasm] => ADP [cytoplasm] + H(+) [cytoplasm] + thiamine [cytoplasm] + phosphate [cytoplasm]. EC 7.6.2.15
- L threonine reversible transport via proton symport (THRt2r): H(+) (translocated) [extracellular region] + L-threonine [extracellular region] => H(+) (translocated) [cytoplasm] + L-threonine [cytoplasm]
- L-valine transport via ABC system (VALabc): L-valine [extracellular region] + ATP [cytoplasm] + H2O [cytoplasm] => ADP [cytoplasm] + L-valine [cytoplasm] + H(+) [cytoplasm] + phosphate [cytoplasm]. EC 7.4.2.2
- L valine reversible transport via proton symport (VALt2r): H(+) (translocated) [extracellular region] + L-valine [extracellular region] <=> H(+) (translocated) [cytoplasm] + L-valine [cytoplasm]. Genes: SA0180 or SA1239
- Xanthine reversible transport (XANt): xanthine [extracellular region] <=> xanthine [cytoplasm]. Genes: pbuX
- Xanthine transport in via proton symport (XANt2): H(+) (translocated) [extracellular region] + xanthine [extracellular region] => H(+) (translocated) [cytoplasm] + xanthine [cytoplasm]. Genes: pbuX
- Zinc transport via ABC system (ZNabc): ATP [cytoplasm] + Zn(2+) [extracellular region] + H2O [cytoplasm] => ADP [cytoplasm] + Zn(2+) [cytoplasm] + H(+) [cytoplasm] + phosphate [cytoplasm]. Genes: (SA0588 and SA0587 and SA0589) or (SA1384 and SA1385) or SA2194. EC 7.2.2.20
- Lactose transport via PEP:Pyr PTS (LACpts): lactose [extracellular region] + phosphoenolpyruvate [cytoplasm] => lactose 6-phosphate [cytoplasm] + pyruvate [cytoplasm]. Genes: SA1993 and SA1992
- D-mannose transport via PEP:Pyr PTS (MANpts): D-mannose [extracellular region] + phosphoenolpyruvate [cytoplasm] => alpha-D-mannose 6-phosphate [cytoplasm] + pyruvate [cytoplasm]. Genes: SA2434
- Mannitol transport via PEP:Pyr PTS (MNLpts): D-mannitol [extracellular region] + phosphoenolpyruvate [cytoplasm] => D-mannitol 1-phosphate [cytoplasm] + pyruvate [cytoplasm]. Genes: SA1962 and SA1960
- Nitrate reductase (Ubiquinol-8) (NO3R1): 2 H(+) (translocated) [cytoplasm] + ubiquinol-8 [cytoplasm] + nitrate [cytoplasm] => 2 H(+) (translocated) [extracellular region] + nitrite [cytoplasm] + ubiquinone-8 [cytoplasm] + H2O [cytoplasm]. Genes: narG and narH and narI and SA2183
- Nitrate reductase (Menaquinol-8) (NO3R2): 2 H(+) (translocated) [cytoplasm] + Menaquinol 8 [cytoplasm] + nitrate [cytoplasm] => 2 H(+) (translocated) [extracellular region] + nitrite [cytoplasm] + MK-8 [cytoplasm] + H2O [cytoplasm]. Genes: narG and narH and narI and SA2183
- L phenylalanine reversible transport via proton symport (PHEt2r): H(+) (translocated) [extracellular region] + L-phenylalanine [extracellular region] <=> H(+) (translocated) [cytoplasm] + L-phenylalanine [cytoplasm]
- D-ribose transport via ABC system (RIBabc): D-ribose [extracellular region] + ATP [cytoplasm] + H2O [cytoplasm] => ADP [cytoplasm] + D-ribose [cytoplasm] + H(+) [cytoplasm] + phosphate [cytoplasm]. Genes: SA0259 and SA0260. EC 3.6.3.17
- Urea transport via facilitate diffusion (UREAt): urea [extracellular region] <=> urea [cytoplasm]. Genes: SA2081 or glpF
- L alanine reversible transport via proton symport (ALAt2r): H(+) (translocated) [extracellular region] + L-alanine [extracellular region] <=> H(+) (translocated) [cytoplasm] + L-alanine [cytoplasm]. Genes: alsT or SA0871
- L-cysteine transport via ABC system (CYSabc): ATP [cytoplasm] + L-cysteine [extracellular region] + H2O [cytoplasm] => ADP [cytoplasm] + H(+) [cytoplasm] + L-cysteine [cytoplasm] + phosphate [cytoplasm]. EC 3.6.3.21
- ATP synthase (four protons for one ATP) (ATPS4r): 4 H(+) (translocated) [extracellular region] + ADP [cytoplasm] + H(+) [cytoplasm] + phosphate [cytoplasm] <=> 4 H(+) (translocated) [cytoplasm] + ATP [cytoplasm] + H2O [cytoplasm]. Genes: SA1912 and SA1911 and SA1907 and SA1905 and SA1908 and SA1904 and SA1909 and SA1906 and SA1910. EC 7.1.2.2
- D-glucose transport via PEP:Pyr PTS (GLCpts): D-glucose [extracellular region] + phosphoenolpyruvate [cytoplasm] => D-glucose 6-phosphate [cytoplasm] + pyruvate [cytoplasm]. Genes: (SA0233 and SA0183 and SA1255) or (SA0183 and SA1255 and SA2326)
- Trehalose transport via PEP:Pyr PTS (TREpts): alpha,alpha-trehalose [extracellular region] + phosphoenolpyruvate [cytoplasm] => alpha,alpha-trehalose 6-phosphate [cytoplasm] + pyruvate [cytoplasm]. Genes: treP. EC 2.7.1.69
- Uridine transport in via sodium symport (URIt4): uridine [extracellular region] + Na(+) [extracellular region] => uridine [cytoplasm] + Na(+) [cytoplasm]. Genes: SA0600 or SA0302 or nupC
- N-acetylneuraminate proton symport (ACNAMt2): H(+) (translocated) [extracellular region] + N-acetyl-beta-neuraminate [extracellular region] => H(+) (translocated) [cytoplasm] + N-acetyl-beta-neuraminate [cytoplasm]. Genes: SA0531
- D-fructose transport via PEP:Pyr PTS (FRUpts): beta-D-fructose [extracellular region] + phosphoenolpyruvate [cytoplasm] => beta-D-fructose 1-phosphate [cytoplasm] + pyruvate [cytoplasm]. Genes: fruA
- N-Acetyl-D-glucosamine transport via PEP:Pyr PTS (ACGApts): N-acetyl-D-glucosamine [extracellular region] + phosphoenolpyruvate [cytoplasm] => N-acetyl-beta-D-glucosamine 6-phosphate [cytoplasm] + pyruvate [cytoplasm]. Genes: ptaA
- Adenosine transport in via proton symport (ADNt2): H(+) (translocated) [extracellular region] + adenosine [extracellular region] => H(+) (translocated) [cytoplasm] + adenosine [cytoplasm]
- Cytidine transport in via sodium symport (CYTDt4): cytidine [extracellular region] + Na(+) [extracellular region] => cytidine [cytoplasm] + Na(+) [cytoplasm]. Genes: SA0600 or SA0302 or nupC
- Guanine reversible transport via proton symport (GUAt2r): H(+) (translocated) [extracellular region] + guanine [extracellular region] => H(+) (translocated) [cytoplasm] + guanine [cytoplasm]
- D-gluconate transport via proton symport, reversible (GLCNt2r): H(+) (translocated) [extracellular region] + D-gluconate [extracellular region] <=> H(+) (translocated) [cytoplasm] + D-gluconate [cytoplasm]. Genes: gntP
- Sn-Glycerol 3-phosphate transport via ABC system (GLYC3Pabc): ATP [cytoplasm] + sn-glycerol 3-phosphate [extracellular region] + H2O [cytoplasm] => ADP [cytoplasm] + sn-glycerol 3-phosphate [cytoplasm] + H(+) [cytoplasm] + phosphate [cytoplasm]. Genes: SA0207 and msmX and SA0209 and SA0208. EC 3.6.3.20, 7.6.2.j
- Glycerol-3-phosphate : phosphate antiporter (GLYC3Pt6): sn-glycerol 3-phosphate [extracellular region] + phosphate [cytoplasm] => sn-glycerol 3-phosphate [cytoplasm] + phosphate [extracellular region]. Genes: glpT
- Heme transport via ABC system (HEMEti): heme b [extracellular region] + ATP [cytoplasm] + H2O [cytoplasm] => ADP [cytoplasm] + heme b [cytoplasm] + H(+) [cytoplasm] + phosphate [cytoplasm]. EC 7.6.2.5
- L-isoleucine transport via ABC system (ILEabc): L-isoleucine [extracellular region] + ATP [cytoplasm] + H2O [cytoplasm] => ADP [cytoplasm] + L-isoleucine [cytoplasm] + H(+) [cytoplasm] + phosphate [cytoplasm]. EC 3.6.3.22
- L-lysine transport via ABC system (LYSabc): L-lysine [extracellular region] + ATP [cytoplasm] + H2O [cytoplasm] => ADP [cytoplasm] + L-lysine [cytoplasm] + H(+) [cytoplasm] + phosphate [cytoplasm]. Genes: SA1169 or lysP. EC 3.6.3.21
- L lysine reversible transport via proton symport (LYSt2r): H(+) (translocated) [extracellular region] + L-lysine [extracellular region] <=> H(+) (translocated) [cytoplasm] + L-lysine [cytoplasm]. Genes: SA1169 or lysP
- NADH dehydrogenase (menaquinone-8 & 2 protons) (NADH7): 2 H(+) (translocated) [cytoplasm] + NADH [cytoplasm] + MK-8 [cytoplasm] + H(+) [cytoplasm] => 2 H(+) (translocated) [extracellular region] + NAD(+) [cytoplasm] + Menaquinol 8 [cytoplasm]. Genes: dabB and SA0799 and SA1598 and SA0813 and SA0578 and SA0802. EC 1.6.5.3
- L tyrosine reversible transport via proton symport (TYRt2r): H(+) (translocated) [extracellular region] + L-tyrosine [extracellular region] <=> H(+) (translocated) [cytoplasm] + L-tyrosine [cytoplasm]
- Uracil transport in via proton symport (URAt2): H(+) (translocated) [extracellular region] + uracil [extracellular region] => H(+) (translocated) [cytoplasm] + uracil [cytoplasm]. Genes: pyrP
- D lactate transport via proton symport (D_LACt2): H(+) (translocated) [extracellular region] + (R)-lactate [extracellular region] <=> H(+) (translocated) [cytoplasm] + (R)-lactate [cytoplasm]
- Sucrose transport via PEP:Pyr PTS (SUCpts): sucrose [extracellular region] + phosphoenolpyruvate [cytoplasm] => sucrose 6(F)-phosphate [cytoplasm] + pyruvate [cytoplasm]. Genes: scrA
- L tryptophan reversible transport via proton symport (TRPt2r): H(+) (translocated) [extracellular region] + L-tryptophan [extracellular region] <=> H(+) (translocated) [cytoplasm] + L-tryptophan [cytoplasm]
- Maltose transport via ABC system (MALTabc): D-maltose [extracellular region] + ATP [cytoplasm] + H2O [cytoplasm] => ADP [cytoplasm] + D-maltose [cytoplasm] + H(+) [cytoplasm] + phosphate [cytoplasm]. Genes: SA0207 and msmX and SA0209 and SA0208. EC 3.6.3.18, 3.6.3.19
- L-leucine transport via ABC system (LEUabc): L-leucine [extracellular region] + ATP [cytoplasm] + H2O [cytoplasm] => ADP [cytoplasm] + L-leucine [cytoplasm] + H(+) [cytoplasm] + phosphate [cytoplasm]. EC 3.6.3.22
- L leucine reversible transport via proton symport (LEUt2r): H(+) (translocated) [extracellular region] + L-leucine [extracellular region] <=> H(+) (translocated) [cytoplasm] + L-leucine [cytoplasm]. Genes: SA0180 or SA1239
- L-aspartate transport via ABC system (ASPabc): L-aspartate [extracellular region] + ATP [cytoplasm] + H2O [cytoplasm] => ADP [cytoplasm] + L-aspartate [cytoplasm] + H(+) [cytoplasm] + phosphate [cytoplasm]. EC 3.6.3.21
- Choline transport via proton symport (CHLt2): H(+) (translocated) [extracellular region] + choline [extracellular region] <=> H(+) (translocated) [cytoplasm] + choline [cytoplasm]. Genes: cudT
- Alpha ketoglutaratemalate transporter (AKGMAL): (S)-malate [extracellular region] + 2-oxoglutarate [cytoplasm] <=> (S)-malate [cytoplasm] + 2-oxoglutarate [extracellular region]. Genes: SA2486
- L-alanine transport via ABC system (ALAabc): L-alanine [extracellular region] + ATP [cytoplasm] + H2O [cytoplasm] => L-alanine [cytoplasm] + ADP [cytoplasm] + H(+) [cytoplasm] + phosphate [cytoplasm]. Genes: aapA and truncated-SA and truncated-SA. EC 3.6.3.22
- Arginine/ornithine antiporter (ARGORNt7): L-arginine [extracellular region] + L-ornithine [cytoplasm] <=> L-arginine [cytoplasm] + L-ornithine [extracellular region]. Genes: arcD
- Biotin uptake (BTNt2i): H(+) (translocated) [extracellular region] + biotin [extracellular region] => H(+) (translocated) [cytoplasm] + biotin [cytoplasm]
- Choline transport via ABC system (CHLabc): ATP [cytoplasm] + choline [extracellular region] + H2O [cytoplasm] => ADP [cytoplasm] + H(+) [cytoplasm] + choline [cytoplasm] + phosphate [cytoplasm]. Genes: (SA0677 and SA0678) or (opuCA and opuCC and opuCD and opuCB)
- Citrate-Mg transport in via proton symport (CIT_Mgt): H(+) (translocated) [extracellular region] + Citrate-Mg [extracellular region] => H(+) (translocated) [cytoplasm] + Citrate-Mg [cytoplasm]. Genes: SA2411
- CO2 transporter via diffusion (CO2t): CO2 [extracellular region] <=> CO2 [cytoplasm]
- Cobalt transport via ABC system (COabc): ATP [cytoplasm] + Co(2+) [extracellular region] + H2O [cytoplasm] => ADP [cytoplasm] + H(+) [cytoplasm] + Co(2+) [cytoplasm] + phosphate [cytoplasm]. Genes: (SA0927 and SA0928) or (SA2475 and SA2476) or (SA2019 and SA2021 and SA2020)
- L-carnitine transport via ABC system (CRNabc): (R)-carnitine [extracellular region] + ATP [cytoplasm] + H2O [cytoplasm] => (R)-carnitine [cytoplasm] + ADP [cytoplasm] + H(+) [cytoplasm] + phosphate [cytoplasm]. Genes: (SA0677 and SA0678) or (opuCA and opuCC and opuCD and opuCB)
- Cytosine transport in via proton symport (CSNt2): H(+) (translocated) [extracellular region] + cytosine [extracellular region] => H(+) (translocated) [cytoplasm] + cytosine [cytoplasm]
- Copper export via ATPase (Cut1): ATP [cytoplasm] + Cu(2+) [cytoplasm] + H2O [cytoplasm] => ADP [cytoplasm] + H(+) [cytoplasm] + Cu(2+) [extracellular region] + phosphate [cytoplasm]. Genes: SA2344. EC 7.2.2.9
- Cytochrome oxidase bd (ubiquinol-8: 2 protons) (CYTBD): 4 H(+) (translocated) [cytoplasm] + 2 ubiquinol-8 [cytoplasm] + O2 [cytoplasm] => 4 H(+) (translocated) [extracellular region] + 2 ubiquinone-8 [cytoplasm] + 2 H2O [cytoplasm]. Genes: SA0938 and SA0937 and SA0912 and SA0913 and SA0911 and SA0910. EC 1.10.3.-
- D-alanine transport via proton symport (DALAt2r): H(+) (translocated) [extracellular region] + D-alanine [extracellular region] <=> H(+) (translocated) [cytoplasm] + D-alanine [cytoplasm]. Genes: alsT or SA0871
- Ethanol reversible transport (ETOHt): ethanol [extracellular region] <=> ethanol [cytoplasm]
- H2O transport via diffusion (H2Ot): H2O [extracellular region] <=> H2O [cytoplasm]
- Iron (II) transport via ABC system (FE2abc): ATP [cytoplasm] + Fe(2+) [extracellular region] + H2O [cytoplasm] => ADP [cytoplasm] + Fe(2+) [cytoplasm] + H(+) [cytoplasm] + phosphate [cytoplasm]. Genes: SA2369 or SA2337
- Formate transport in via proton symport (FORt2): H(+) (translocated) [extracellular region] + formate [extracellular region] => H(+) (translocated) [cytoplasm] + formate [cytoplasm]. Genes: SA0293
- Formate transport out via proton antiport (FORt3): H(+) (translocated) [extracellular region] + formate [cytoplasm] => H(+) (translocated) [cytoplasm] + formate [extracellular region]. Genes: SA0293
